Organism: Lotus japonicus
Source: MapMan bin assignment (PLAZA 5.0)

Genes assigned to this bin (1):
- Lj1g0018465

MapMan bin: RNA processing > organelle machinery > pre-mRNA splicing > mitochondrial RNA splicing > splicing factor (SLO3)
Identifier: 16.11.4.2.6
Parent bin: RNA processing > organelle machinery > pre-mRNA splicing > mitochondrial RNA splicing
